A KEGG organism pathway
Organism: Vulcanimicrobium alpinum (Prokaryotes > Bacteria > Vulcanimicrobiota > Vulcanimicrobium)
Projected from a reference pathway through KEGG orthologs, so not all of it need apply to this organism.

## Reaction sequence 1 (genes listed for only part of it)
1) L-Aspartate => 4-Phospho-L-aspartate. ATP + L-Aspartate <=> ADP + 4-Phospho-L-aspartate (R00480, EC 2.7.2.4). Catalysed by aspartate kinase: WPS_12130.
2) 4-Phospho-L-aspartate => L-Aspartate 4-semialdehyde. L-Aspartate 4-semialdehyde + Orthophosphate + NADP+ <=> 4-Phospho-L-aspartate + NADPH + H+ (R02291, EC 1.2.1.11). Catalysed by aspartate-semialdehyde dehydrogenase: asd (WPS_12120).
3) L-Aspartate 4-semialdehyde => (2S,4S)-4-Hydroxy-2,3,4,5-tetrahydrodipicolinate. L-Aspartate 4-semialdehyde + Pyruvate <=> (2S,4S)-4-Hydroxy-2,3,4,5-tetrahydrodipicolinate + H2O (R10147, EC 4.3.3.7). Catalysed by 4-hydroxy-tetrahydrodipicolinate synthase: dapA_1 (WPS_12140), dapA_2 (WPS_24980), dapA_3 (WPS_26760), WPS_33090.
4) (2S,4S)-4-Hydroxy-2,3,4,5-tetrahydrodipicolinate => 2,3,4,5-Tetrahydrodipicolinate. 2,3,4,5-Tetrahydrodipicolinate + NAD+ + H2O <=> (2S,4S)-4-Hydroxy-2,3,4,5-tetrahydrodipicolinate + NADH + H+ (R04198, EC 1.17.1.8). Catalysed by 4-hydroxy-tetrahydrodipicolinate reductase: dapB (WPS_12110). Alternatively: 2,3,4,5-Tetrahydrodipicolinate + NADP+ + H2O <=> (2S,4S)-4-Hydroxy-2,3,4,5-tetrahydrodipicolinate + NADPH + H+ (R04199, EC 1.17.1.8). Catalysed by 4-hydroxy-tetrahydrodipicolinate reductase: dapB.
5) 2,3,4,5-Tetrahydrodipicolinate => N-Succinyl-2-L-amino-6-oxoheptanedioate. Succinyl-CoA + 2,3,4,5-Tetrahydrodipicolinate + H2O <=> CoA + N-Succinyl-2-L-amino-6-oxoheptanedioate (R04365, EC 2.3.1.117). Catalysed by 2,3,4,5-tetrahydropyridine-2,6-dicarboxylate N-succinyltransferase: dapD (WPS_13980).
6) N-Succinyl-2-L-amino-6-oxoheptanedioate <=> N-Succinyl-LL-2,6-diaminoheptanedioate. N-Succinyl-LL-2,6-diaminoheptanedioate + 2-Oxoglutarate <=> N-Succinyl-2-L-amino-6-oxoheptanedioate + L-Glutamate (R04475, EC 2.6.1.17). Catalysed by acetylornithine/N-succinyldiaminopimelate aminotransferase: argD_1 (WPS_08190).
7) N-Succinyl-LL-2,6-diaminoheptanedioate => LL-2,6-Diaminoheptanedioate. Reaction R02734. No gene is listed for this step.
8) LL-2,6-Diaminoheptanedioate <=> meso-2,6-Diaminoheptanedioate (R02735, EC 5.1.1.7). Catalysed by diaminopimelate epimerase: WPS_10840.
9) meso-2,6-Diaminoheptanedioate => L-Lysine. meso-2,6-Diaminoheptanedioate <=> L-Lysine + CO2 (R00451, EC 4.1.1.20). Catalysed by diaminopimelate decarboxylase: lysA (WPS_34920).

## Further reactions
  2-Oxoadipate <=> L-2-Aminoadipate. L-2-Aminoadipate + 2-Oxoglutarate <=> 2-Oxoadipate + L-Glutamate (R01939, EC 2.6.1.39). Catalysed by 2-aminoadipate transaminase: avtA (WPS_29290).
  meso-2,6-Diaminoheptanedioate => UDP-N-acetylmuramoyl-L-alanyl-gamma-D-glutamyl-meso-2,6-diaminopimelate. ATP + UDP-N-acetylmuramoyl-L-alanyl-D-glutamate + meso-2,6-Diaminoheptanedioate <=> ADP + Orthophosphate + UDP-N-acetylmuramoyl-L-alanyl-gamma-D-glutamyl-meso-2,6-diaminopimelate (R02788, EC 6.3.2.13). Catalysed by UDP-N-acetylmuramoyl-L-alanyl-D-glutamate--2,6-diaminopimelate ligase: murE (WPS_32110).
  UDP-N-acetylmuramoyl-L-alanyl-gamma-D-glutamyl-meso-2,6-diaminopimelate => UDP-N-acetylmuramoyl-L-alanyl-D-glutamyl-6-carboxy-L-lysyl-D-alanyl-D-alanine. ATP + UDP-N-acetylmuramoyl-L-alanyl-gamma-D-glutamyl-meso-2,6-diaminopimelate + D-Alanyl-D-alanine <=> ADP + Orthophosphate + UDP-N-acetylmuramoyl-L-alanyl-D-glutamyl-6-carboxy-L-lysyl-D-alanyl-D-alanine (R04617, EC 6.3.2.10). Catalysed by UDP-N-acetylmuramoyl-tripeptide--D-alanyl-D-alanine ligase: murF (WPS_32100).
  L-Homoserine <=> L-Aspartate 4-semialdehyde. L-Homoserine + NAD+ <=> L-Aspartate 4-semialdehyde + NADH + H+ (R01773, EC 1.1.1.3). Catalysed by homoserine dehydrogenase: WPS_11120, WPS_27260.
  L-Homoserine <=> L-Aspartate 4-semialdehyde. L-Homoserine + NADP+ <=> L-Aspartate 4-semialdehyde + NADPH + H+ (R01775, EC 1.1.1.3). Catalysed by homoserine dehydrogenase: WPS_11120, WPS_27260.

This pathway is Lysine biosynthesis - Vulcanimicrobium alpinum.
KEGG pathway vab00300
Class: Metabolism > Amino acid metabolism
